L-lysine biosynthesis via DAP pathway in Microbacterium paludicola

Class: Amino-acid biosynthesis. Proteins placed by automatic annotation (unreviewed entries).

Sub-pathway: (S)-tetrahydrodipicolinate from L-aspartate
Step 1 of 4: aspartate kinase (EC 2.7.2.4). Genes: E4U02_13890 (A0A4Y9FPU9)
  L-aspartate + ATP = 4-phospho-L-aspartate + ADP [RHEA:23776]
Step 2 of 4: aspartate-semialdehyde dehydrogenase (EC 1.2.1.11). Genes: asd (E4U02_13875, A0A4Y9FP90)
  L-aspartate 4-semialdehyde + phosphate + NADP(+) = 4-phospho-L-aspartate + NADPH + H(+) [RHEA:24284]
Step 3 of 4: 4-hydroxy-tetrahydrodipicolinate synthase (EC 4.3.3.7). Genes: dapA (E4U02_05235, A0A4Y9FYQ9)
  L-aspartate 4-semialdehyde + pyruvate = (2S,4S)-4-hydroxy-2,3,4,5-tetrahydrodipicolinate + H2O + H(+) [RHEA:34171]

Sub-pathway: LL-2,6-diaminopimelate from (S)-tetrahydrodipicolinate (succinylase route)
Step 1 of 3: 2,3,4,5-tetrahydropyridine-2,6-dicarboxylate N-succinyltransferase (EC 2.3.1.117). Genes: dapD (E4U02_03700, A0A4Y9FX25)
  (S)-2,3,4,5-tetrahydrodipicolinate + succinyl-CoA + H2O = (S)-2-succinylamino-6-oxoheptanedioate + CoA [RHEA:17325]

Sub-pathway: DL-2,6-diaminopimelate from LL-2,6-diaminopimelate
Step 1 of 1: diaminopimelate epimerase (EC 5.1.1.7). Genes: dapF (E4U02_10165, A0A4Y9FTF1)
  (2S,6S)-2,6-diaminopimelate = meso-2,6-diaminopimelate [RHEA:15393]

Sub-pathway: L-lysine from DL-2,6-diaminopimelate
Step 1 of 1: diaminopimelate decarboxylase (EC 4.1.1.20). Genes: lysA (E4U02_10610, A0A4Y9FV91)
  meso-2,6-diaminopimelate + H(+) = L-lysine + CO2 [RHEA:15101]
